Pathway: Porphyrin metabolism - Sedimentibacter sp. zth1
KEGG pathway sedz00860
Organism: Sedimentibacter sp. zth1 (Prokaryotes > Bacteria > other Bacillota > Sedimentibacter)
Derived from the reference map by orthology, which does not show that the pathway is active here.
Class: Metabolism > Metabolism of cofactors and vitamins

## Cobalamin biosynthesis, cobyrinate a,c-diamide => cobalamin (module M00122, partly present)
Step 1: Cob(II)yrinate a,c diamide => Adenosyl cobyrinate a,c diamide. 2 ATP + 2 Cob(II)yrinate a,c diamide + [Reduced NADPH---hemoprotein reductase] <=> 2 Triphosphate + 2 Adenosyl cobyrinate a,c diamide + [Oxidized NADPH---hemoprotein reductase] (R12184, EC 2.5.1.17). Catalysed by cob(I)alamin adenosyltransferase: cobO (JYG23_04000).
Step 2: Adenosyl cobyrinate a,c diamide => Adenosyl cobyrinate hexaamide. Adenosyl cobyrinate a,c diamide + 4 L-Glutamine + 4 ATP + 4 H2O <=> Adenosyl cobyrinate hexaamide + 4 L-Glutamate + 4 Orthophosphate + 4 ADP (R05225, EC 6.3.5.10). Catalysed by adenosylcobyric acid synthase: JYG23_02440.
Step 3: Adenosyl cobyrinate hexaamide => Adenosyl cobinamide. ATP + Adenosyl cobyrinate hexaamide + (R)-1-Aminopropan-2-ol <=> ADP + Orthophosphate + Adenosyl cobinamide (R07302, EC 6.3.1.10). Catalysed by adenosylcobinamide-phosphate synthase: cobD (JYG23_02430).
Step 4: Adenosyl cobinamide => Adenosyl cobinamide phosphate. Adenosyl cobinamide + ATP <=> Adenosyl cobinamide phosphate + ADP (R05221, EC 2.7.1.156). Catalysed by adenosylcobinamide kinase / adenosylcobinamide-phosphate guanylyltransferase: cobU (JYG23_03865). Alternatively: Adenosyl cobinamide + GTP <=> Adenosyl cobinamide phosphate + GDP (R06558, EC 2.7.1.156). Catalysed by adenosylcobinamide kinase / adenosylcobinamide-phosphate guanylyltransferase: cobU.
  Alternative to steps 3-4: Adenosyl cobyrinate hexaamide => Adenosyl cobinamide phosphate. Adenosyl cobyrinate hexaamide + D-1-Aminopropan-2-ol O-phosphate + ATP <=> Adenosyl cobinamide phosphate + ADP + Orthophosphate (R06529, EC 6.3.1.10). Catalysed by adenosylcobinamide-phosphate synthase: cobD.
Step 5: Adenosyl cobinamide phosphate => Adenosine-GDP-cobinamide. Adenosyl cobinamide phosphate + GTP <=> Adenosine-GDP-cobinamide + Diphosphate (R05222, EC 2.7.7.62). Catalysed by adenosylcobinamide kinase / adenosylcobinamide-phosphate guanylyltransferase: cobU.
Step 6: New starting compound: Dimethylbenzimidazole => N1-(5-Phospho-alpha-D-ribosyl)-5,6-dimethylbenzimidazole. Reaction R04148. No gene is listed for this step.
Step 7: N1-(5-Phospho-alpha-D-ribosyl)-5,6-dimethylbenzimidazole => alpha-Ribazole. N1-(5-Phospho-alpha-D-ribosyl)-5,6-dimethylbenzimidazole + H2O <=> alpha-Ribazole + Orthophosphate (R04594, EC 3.1.3.73). Catalysed by alpha-ribazole phosphatase: JYG23_03855.
Step 8: Adenosine-GDP-cobinamide + alpha-Ribazole => Cobamide coenzyme. Cobamide coenzyme + GMP <=> Adenosine-GDP-cobinamide + alpha-Ribazole (R05223, EC 2.7.8.26). Catalysed by adenosylcobinamide-GDP ribazoletransferase: cobS (JYG23_03860).

## Cobalamin biosynthesis, anaerobic, uroporphyrinogen III => sirohydrochlorin => cobyrinate a,c-diamide (module M00924, partly present)
Step 1: Uroporphyrinogen III => Precorrin 2. Reaction R03194. No gene is listed for this step.
Step 2: Precorrin 2 => Sirohydrochlorin. Reaction R03947. No gene is listed for this step.
Step 3: Sirohydrochlorin => Cobalt-sirohydrochlorin. Reaction R05807. No gene is listed for this step.
Step 4: Cobalt-sirohydrochlorin => Cobalt-factor III. Reaction R05808. No gene is listed for this step.
Step 5: Cobalt-factor III => Cobalt-precorrin 4. S-Adenosyl-L-methionine + Cobalt-factor III + Reduced acceptor <=> S-Adenosyl-L-homocysteine + Cobalt-precorrin 4 + Acceptor (R11580, EC 2.1.1.272). Catalysed by precorrin-3B C17-methyltransferase / cobalt-factor III methyltransferase: cobJ (JYG23_11760).
Step 6: Cobalt-precorrin 4 => Cobalt-precorrin 5A. Cobalt-precorrin 4 + S-Adenosyl-L-methionine <=> Cobalt-precorrin 5A + S-Adenosyl-L-homocysteine (R05810, EC 2.1.1.271). Catalysed by precorrin-4/cobalt-precorrin-4 C11-methyltransferase: cobM (JYG23_11795).
Step 7: Cobalt-precorrin 5A => Cobalt-precorrin 5B. Cobalt-precorrin 5A + H2O <=> Cobalt-precorrin 5B + Acetaldehyde (R07772, EC 3.7.1.12). Catalysed by cobalt-precorrin 5A hydrolase: JYG23_11800.
Step 8: Cobalt-precorrin 5B => Cobalt-precorrin 6. Cobalt-precorrin 5B + S-Adenosyl-L-methionine <=> Cobalt-precorrin 6 + S-Adenosyl-L-homocysteine (R07773, EC 2.1.1.195). Catalysed by cobalt-precorrin-5B (C1)-methyltransferase: cbiD (JYG23_11790).
Step 9: Cobalt-precorrin 6 => Cobalt-dihydro-precorrin 6. Reaction R05812. No gene is listed for this step.
Step 10: Cobalt-dihydro-precorrin 6 => Cobalt-precorrin 7. Cobalt-dihydro-precorrin 6 + S-Adenosyl-L-methionine <=> Cobalt-precorrin 7 + S-Adenosyl-L-homocysteine + CO2 (R07774, EC 2.1.1.196). Catalysed by precorrin-6B C5,15-methyltransferase / cobalt-precorrin-6B C5,C15-methyltransferase: cobK (JYG23_11805).
Step 11: Cobalt-precorrin 7 => Cobalt-precorrin 8. Cobalt-precorrin 7 + S-Adenosyl-L-methionine <=> Cobalt-precorrin 8 + S-Adenosyl-L-homocysteine (R07775, EC 2.1.1.289). Catalysed by precorrin-6B C5,15-methyltransferase / cobalt-precorrin-6B C5,C15-methyltransferase: cobK.
Step 12: Cobalt-precorrin 8 <=> Cobyrinate (R05814, EC 5.4.99.60). Catalysed by precorrin-8X/cobalt-precorrin-8 methylmutase: JYG23_11785.
Step 13: Cobyrinate => Cob(II)yrinate a,c diamide. Cobyrinate + 2 L-Glutamine + 2 ATP + 2 H2O <=> Cob(II)yrinate a,c diamide + 2 L-Glutamate + 2 ADP + 2 Orthophosphate (R05815, EC 6.3.5.11). Catalysed by cobyrinic acid a,c-diamide synthase: JYG23_11780.

## Further reactions
  Precorrin 3B => Precorrin 4. S-Adenosyl-L-methionine + Precorrin 3B <=> S-Adenosyl-L-homocysteine + Precorrin 4 (R05180, EC 2.1.1.131). Catalysed by precorrin-3B C17-methyltransferase / cobalt-factor III methyltransferase: cobJ.
  Precorrin 4 => Precorrin 5. S-Adenosyl-L-methionine + Precorrin 4 <=> S-Adenosyl-L-homocysteine + Precorrin 5 (R05181, EC 2.1.1.133). Catalysed by precorrin-4/cobalt-precorrin-4 C11-methyltransferase: cobM.
  Precorrin 6Y => Precorrin 8X. 2 S-Adenosyl-L-methionine + Precorrin 6Y <=> 2 S-Adenosyl-L-homocysteine + Precorrin 8X + CO2 (R05149, EC 2.1.1.132). Catalysed by precorrin-6B C5,15-methyltransferase / cobalt-precorrin-6B C5,C15-methyltransferase: cobK.
  Precorrin 8X <=> Hydrogenobyrinate (R05177, EC 5.4.99.61). Catalysed by precorrin-8X/cobalt-precorrin-8 methylmutase: JYG23_11785.
  Hydrogenobyrinate => Hydrogenobyrinate a,c diamide. Hydrogenobyrinate + 2 L-Glutamine + 2 ATP + 2 H2O <=> Hydrogenobyrinate a,c diamide + 2 Orthophosphate + 2 L-Glutamate + 2 ADP (R05224, EC 6.3.5.9). Catalysed by cobyrinic acid a,c-diamide synthase: JYG23_11780.
  Cob(I)yrinate a,c diamide => Adenosyl cobyrinate a,c diamide. Cob(I)yrinate a,c diamide + ATP <=> Adenosyl cobyrinate a,c diamide + Triphosphate (R05220, EC 2.5.1.17). Catalysed by cob(I)alamin adenosyltransferase: cobO.
  Cob(I)alamin => Cobamide coenzyme. ATP + Cob(I)alamin <=> Triphosphate + Cobamide coenzyme (R01492, EC 2.5.1.17). Catalysed by cob(I)alamin adenosyltransferase: cobO.
  L-Threonine O-3-phosphate => D-1-Aminopropan-2-ol O-phosphate. L-Threonine O-3-phosphate <=> D-1-Aminopropan-2-ol O-phosphate + CO2 (R06530, EC 4.1.1.81). Catalysed by threonine-phosphate decarboxylase: JYG23_02435.
  Cobinamide => Adenosyl cobinamide. ATP + Cobinamide <=> Triphosphate + Adenosyl cobinamide (R07268, EC 2.5.1.17). Catalysed by cob(I)alamin adenosyltransferase: cobO.
